Vesicle trafficking > endocytic trafficking > ubiquitylated cargo adaptation > cargo deubiquitination
Solanum tuberosum, MapMan bin assignment (PLAZA 5.0)

Identifier: 22.4.3.2
Parent bin: Vesicle trafficking > endocytic trafficking > ubiquitylated cargo adaptation
Child terms with annotated genes: Vesicle trafficking > endocytic trafficking > ubiquitylated cargo adaptation > cargo deubiquitination > deubiquitinase (AMSH) (3); Vesicle trafficking > endocytic trafficking > ubiquitylated cargo adaptation > cargo deubiquitination > deubiquitinase recruiting protein (BRO1) (1)

Vesicle trafficking > endocytic trafficking > ubiquitylated cargo adaptation > cargo deubiquitination > deubiquitinase (AMSH) (3):
LOC102588096, PGSC0003DMG402009742, LOC102605546

Vesicle trafficking > endocytic trafficking > ubiquitylated cargo adaptation > cargo deubiquitination > deubiquitinase recruiting protein (BRO1) (1):
- LOC102601117 (ALG-2 interacting protein X)
